MapMan bin: Polyamine metabolism > putrescine biosynthesis > plastidial/nuclear pathway > N-carbamoylputrescine amidohydrolase
Species: Oryza brachyantha
Database: MapMan bin assignment (PLAZA 5.0)
Identifier: 8.1.1.3
Parent bin: Polyamine metabolism > putrescine biosynthesis > plastidial/nuclear pathway

Genes assigned to this bin (2):
- LOC102705461 (N-carbamoylputrescine amidase)
- OB02G26950
